One subsystem of AGORA2 Bacillus cereus Rock3 28, a genome-scale metabolic model of Bacillus cereus Rock3 28, version 2.01: 4 reactions and 5 genes.

- GTP + H2O => 7,8-dihydroneopterin 3-triphosphate(4-) + Formate + H+ in the cytosol. GTP Cyclohydrolase I (EC 3.5.4.16), encoded by Bacillus_cereus_Rock3_28__.RAST.CDS.1525.
- 4a-hydroxytetrahydrobiopterin => 6,7-dihydrobiopterin + H2O in the cytosol. Tetrahydrobiopterin-4A-Carbinolamine Dehydratase, encoded by Bacillus_cereus_Rock3_28__.RAST.CDS.4285.
- 6,7-dihydrobiopterin + H+ + NADH => NAD+ + 5,6,7,8-tetrahydrobiopterin in the cytosol. 6, 7-Dihydropteridine Reductase (EC 1.5.1.34), encoded by Bacillus_cereus_Rock3_28__.RAST.CDS.3119 or Bacillus_cereus_Rock3_28__.RAST.CDS.2916 or Bacillus_cereus_Rock3_28__.RAST.CDS.5613.
- 6,7-dihydrobiopterin + H+ + NADPH => NADP+ + 5,6,7,8-tetrahydrobiopterin in the cytosol. NADPH:6, 7-Dihydropteridine Oxidoreductase Ec:1.5.1.34, encoded by Bacillus_cereus_Rock3_28__.RAST.CDS.3119 or Bacillus_cereus_Rock3_28__.RAST.CDS.2916 or Bacillus_cereus_Rock3_28__.RAST.CDS.5613.

Subsystem: Tetrahydrobiopterin metabolism